One subsystem of Gut microbiome atlas model msp_1679, a genome-scale metabolic model of unclassified Niameybacter (metagenomic species pangenome msp_1679): 7 reactions.
The model file names no subsystems; reactions are grouped by the subsystem or pathway that their identifiers have in BiGG, VMH, KEGG or MetaCyc, so a group may be only a fragment of its pathway.

1. 2,5-Diamino-6-hydroxy-4-(5-phosphoribosylamino)-pyrimidine, EC 3.5.4.26
   H2O + H+ + 2,5-Diamino-6-(5'-phosphoribosylamino)-4-pyrimidineone -> NH3 + 5-Amino-6--5-phosphoribosylaminouracil  (cytosol)

2. 5-amino-6-(5-phosphoribitylamino)uracil:NADP+ 1'-oxidoreductase, EC 1.1.1.193
   NADPH + H+ + 5-Amino-6--5-phosphoribosylaminouracil -> NADP + 5-Amino-6--5-phosphoribitylaminouracil  (cytosol)

3. pyrimidine phosphatase, EC 3.1.3.-
   H2O + 5-Amino-6--5-phosphoribitylaminouracil -> Phosphate + H+ + 4--1-D-Ribitylamino-5-aminouracil  (cytosol)

4. 6,7-Dimethyl-8-(1-D-ribityl)lumazine:6,7-dimethyl-8-(1-D-ribityl), EC 2.5.1.9
   4--1-D-Ribitylamino-5-aminouracil + 3-4-dihydroxy-2-butanone4-phosphate <-> 2 H2O + Phosphate + H+ + 6-7-Dimethyl-8--1-D-ribityllumazine  (cytosol)

5. FAD nucleotidohydrolase, EC 3.6.1.9, 3.6.1.18
   AMP + FMN -> H2O + FAD  (cytosol)

6. Riboflavin-5-phosphate phosphohydrolase (acid optimum), EC 3.1.3.2
   H2O + FMN -> Phosphate + H+ + Riboflavin  (cytosol)

7. ATP:riboflavin 5'-phosphotransferase, EC 2.7.1.26
   ATP + Riboflavin -> ADP + FMN  (cytosol)

Subsystem: Riboflavin metabolism